A KEGG organism pathway
Organism: Sphingomonas donggukensis (Prokaryotes > Bacteria > Alphaproteobacteria > Sphingomonas)
Projected from a reference pathway through KEGG orthologs, so not all of it need apply to this organism.

Reaction sequence 1 (genes listed for only part of it)
Step 1: Tetrahydrofolate <=> 5,10-Methylenetetrahydrofolate. 5,10-Methylenetetrahydrofolate + Glycine + H2O <=> Tetrahydrofolate + L-Serine (R00945, EC 2.1.2.1). Catalysed by glycine hydroxymethyltransferase: M9980_09115.
Step 2: 5,10-Methylenetetrahydrofolate <=> 5,10-Methenyltetrahydrofolate. 5,10-Methylenetetrahydrofolate + NADP+ <=> 5,10-Methenyltetrahydrofolate + NADPH (R01220, EC 1.5.1.5). Catalysed by methylenetetrahydrofolate dehydrogenase (NADP+) / methenyltetrahydrofolate cyclohydrolase: folD (M9980_10265).
Step 3: 5,10-Methenyltetrahydrofolate <=> 10-Formyltetrahydrofolate. 5,10-Methenyltetrahydrofolate + H2O <=> 10-Formyltetrahydrofolate + H+ (R01655, EC 3.5.4.9). Catalysed by methylenetetrahydrofolate dehydrogenase (NADP+) / methenyltetrahydrofolate cyclohydrolase: folD.
Step 4: 10-Formyltetrahydrofolate <=> Tetrahydrofolate. Reaction R00943. No gene is listed for this step.

Reaction sequence 2 (genes listed for only part of it)
Step 1: L-Methionine => S-Adenosyl-L-methionine. Orthophosphate + Diphosphate + S-Adenosyl-L-methionine <=> ATP + L-Methionine + H2O (R00177, EC 2.5.1.6). Catalysed by S-adenosylmethionine synthetase: metK (M9980_12415).
Step 2: S-Adenosyl-L-methionine => S-Adenosyl-L-homocysteine. Reaction R04858. No gene is listed for this step.
Step 3: S-Adenosyl-L-homocysteine => L-Homocysteine. S-Adenosyl-L-homocysteine + H2O <=> Adenosine + L-Homocysteine (R00192, EC 3.13.2.1). Catalysed by adenosylhomocysteinase: ahcY (M9980_03515).
Step 4: L-Serine + L-Homocysteine => L-Cystathionine. Reaction R01290. No gene is listed for this step.

Further reactions
  5-Methyltetrahydrofolate <=> Tetrahydrofolate. 5-Methyltetrahydrofolate + L-Homocysteine <=> Tetrahydrofolate + L-Methionine (R00946, EC 2.1.1.13). Catalysed by 5-methyltetrahydrofolate--homocysteine methyltransferase: M9980_13200, metH (M9980_13205).
  Tetrahydrofolate <=> 5,10-Methylenetetrahydrofolate. [Protein]-S8-aminomethyldihydrolipoyllysine + Tetrahydrofolate <=> Dihydrolipoylprotein + 5,10-Methylenetetrahydrofolate + Ammonia (R04125, EC 2.1.2.10). Catalysed by glycine cleavage system T protein (aminomethyltransferase): gcvT (M9980_12275).
  5,10-Methylenetetrahydrofolate <=> Dihydrofolate. dUMP + 5,10-Methylenetetrahydrofolate <=> Dihydrofolate + dTMP (R02101, EC 2.1.1.45). Catalysed by thymidylate synthase: thyA (M9980_00665).
  Dihydrofolate <=> Tetrahydrofolate. Tetrahydrofolate + NAD+ <=> Dihydrofolate + NADH + H+ (R00936, EC 1.5.1.3). Catalysed by dihydrofolate reductase: M9980_00675.
  Dihydrofolate <=> Tetrahydrofolate. Tetrahydrofolate + NADP+ <=> Dihydrofolate + NADPH + H+ (R00939, EC 1.5.1.3). Catalysed by dihydrofolate reductase: M9980_00675.
  5,10-Methylenetetrahydrofolate => 5-Methyltetrahydrofolate. 5-Methyltetrahydrofolate + NAD+ <=> 5,10-Methylenetetrahydrofolate + NADH + H+ (R07168, EC 1.5.1.54). Catalysed by methylenetetrahydrofolate reductase (NADH): metF (M9980_13195).
  5,10-Methenyltetrahydrofolate => Folinic acid. Folinic acid <=> 5,10-Methenyltetrahydrofolate + H2O (R02300, EC 2.1.2.10). Catalysed by glycine cleavage system T protein (aminomethyltransferase): gcvT.
  Folinic acid => 5,10-Methenyltetrahydrofolate. ATP + Folinic acid + H+ <=> ADP + Orthophosphate + 5,10-Methenyltetrahydrofolate (R02301, EC 6.3.3.2). Catalysed by 5-formyltetrahydrofolate cyclo-ligase: M9980_04860.
  5,10-Methenyltetrahydrofolate => Tetrahydrofolate. 5'-Phosphoribosylglycinamide + 5,10-Methenyltetrahydrofolate + H2O <=> 5'-Phosphoribosyl-N-formylglycinamide + Tetrahydrofolate (R04326, EC 2.1.2.2). Catalysed by phosphoribosylglycinamide formyltransferase 1: purN (M9980_04585).
  10-Formyltetrahydrofolate <=> Tetrahydrofolate. 10-Formyltetrahydrofolate + 5'-Phosphoribosylglycinamide <=> Tetrahydrofolate + 5'-Phosphoribosyl-N-formylglycinamide (R04325, EC 2.1.2.2). Catalysed by phosphoribosylglycinamide formyltransferase 1: purN.
  10-Formyltetrahydrofolate <=> Tetrahydrofolate. 10-Formyltetrahydrofolate + 1-(5'-Phosphoribosyl)-5-amino-4-imidazolecarboxamide <=> Tetrahydrofolate + 1-(5'-Phosphoribosyl)-5-formamido-4-imidazolecarboxamide (R04560, EC 2.1.2.3). Catalysed by phosphoribosylaminoimidazolecarboxamide formyltransferase / IMP cyclohydrolase: purH (M9980_00370).
  Folate => Tetrahydrofolate. Tetrahydrofolate + 2 NAD+ <=> Folate + 2 NADH + 2 H+ (R00937, EC 1.5.1.3). Catalysed by dihydrofolate reductase: M9980_00675.
  Folate => Tetrahydrofolate. Tetrahydrofolate + 2 NADP+ <=> Folate + 2 NADPH + 2 H+ (R00940, EC 1.5.1.3). Catalysed by dihydrofolate reductase: M9980_00675.
  Folate <=> Dihydrofolate. Dihydrofolate + NAD+ <=> Folate + NADH + H+ (R02235, EC 1.5.1.3). Catalysed by dihydrofolate reductase: M9980_00675.
  Folate <=> Dihydrofolate. Dihydrofolate + NADP+ <=> Folate + NADPH + H+ (R02236, EC 1.5.1.3). Catalysed by dihydrofolate reductase: M9980_00675.

Other genes on the map
  gcvPA (M9980_12265): aminomethyl-transferring glycine dehydrogenase subunit GcvPA [K00282; EC 1.4.4.2]
  gcvPB (M9980_12260): aminomethyl-transferring glycine dehydrogenase subunit GcvPB [K00283; EC 1.4.4.2]
  lpdA (M9980_00545): dihydrolipoyl dehydrogenase [K00382; EC 1.8.1.4]
  lpdA (M9980_02510): dihydrolipoyl dehydrogenase [K00382; EC 1.8.1.4]
  gcvH (M9980_12270): glycine cleavage system protein GcvH [K02437]

This pathway is One carbon pool by folate - Sphingomonas donggukensis.
KEGG pathway sdon00670
Class: Metabolism > Metabolism of cofactors and vitamins

Modules complete in this genome
  Tetrahydrofolate biosynthesis, GTP => THF (M00126)
  Glycine cleavage system (M00621)
